RNA biosynthesis > organelle machinery > transcriptional regulation > basal transcription factor (Sigma)
Gossypium hirsutum, MapMan bin assignment (PLAZA 5.0)

Identifier: 15.6.2.1
Parent bin: RNA biosynthesis > organelle machinery > transcriptional regulation

Genes assigned to this bin (17):
- Gohir.A04G072600
- Gohir.A06G090600
- Gohir.A08G221600
- Gohir.A08G221630
- Gohir.A09G148100
- Gohir.A11G221400
- Gohir.A11G301900
- Gohir.A12G251600
- Gohir.D04G111200
- Gohir.D06G089600
- Gohir.D08G238200
- Gohir.D08G239800
- Gohir.D09G143900
- Gohir.D11G234800
- Gohir.D11G317450
- Gohir.D11G317500
- Gohir.D12G252400
